Pathway: Nucleocytoplasmic transport - Loxodonta africana (African savanna elephant)
KEGG pathway lav03013
Organism: Loxodonta africana (African savanna elephant) (Eukaryotes > Animals > Mammals > Proboscidea)
Derived from the reference map by orthology, which does not show that the pathway is active here.
Class: Genetic Information Processing > Translation

[Genes]
  100654978: LOW QUALITY PROTEIN: elongation factor 1-alpha 1-like [K03231]
  EEF1A1 (100658260): LOW QUALITY PROTEIN: elongation factor 1-alpha 1 [K03231]
  100666097: elongation factor 1-alpha-like [K03231]
  100670451: elongation factor 1-alpha, oocyte form [K03231]
  EEF1A2 (100672959): elongation factor 1-alpha 2 [K03231]
  SENP2 (100677749): sentrin-specific protease 2 isoform X6 [K03345; EC 3.4.22.68]
  NMD3 (100673248): 60S ribosomal export protein NMD3 isoform X2 [K07562]
  RAN (100655400): GTP-binding nuclear protein Ran [K07936]
  100669230: LOW QUALITY PROTEIN: GTP-binding nuclear protein Ran-like [K07936]
  TPR (100667592): nucleoprotein TPR [K09291]
  UBE2I (100674748): SUMO-conjugating enzyme UBC9 isoform X1 [K10577]
  SUMO2 (100657277): small ubiquitin-related modifier 2 [K12160]
  SUMO1 (100658371): small ubiquitin-related modifier 1 isoform X1 [K12160]
  100661400: small ubiquitin-related modifier 2-like isoform X1 [K12160]
  100664293: small ubiquitin-related modifier 2-A-like [K12160]
  SUMO3 (100664684): small ubiquitin-related modifier 3 isoform X1 [K12160]
  100676065: LOW QUALITY PROTEIN: small ubiquitin-related modifier 2-like [K12160]
  100662857: LOW QUALITY PROTEIN: E3 SUMO-protein ligase RanBP2 [K12172; EC 2.3.2.-]
  DDX39B (100663194): ATP-dependent RNA helicase UAP56/SUB2 [K12812; EC 5.6.2.7]
  ACIN1 (100673527): apoptotic chromatin condensation inducer in the nucleus [K12875]
  RBM8A (100668875): RNA-binding protein 8A [K12876]
  MAGOH (100664942): protein mago nashi homolog [K12877]
  THOC1 (100658183): THO complex subunit 1 [K12878]
  THOC2 (100658695): THO complex subunit 2 [K12879]
  THOC3 (100669336): THO complex subunit 3 [K12880]
  ALYREF (100675595): THO complex subunit 4 [K12881]
  NCBP1 (100674036): nuclear cap-binding protein subunit 1 [K12882]
  NCBP2 (100663616): nuclear cap-binding protein subunit 2 [K12883]
  EIF4A3 (100669598): eukaryotic initiation factor 4A-III [K13025; EC 5.6.2.7]
  PNN (100671931): pinin [K13114]
  SNUPN (100656317): snurportin-1 [K13151]
  SRRM1 (100670449): serine/arginine repetitive matrix protein 1 [K13171]
  THOC5 (100662044): THO complex subunit 5 [K13174]
  THOC6 (100666570): THO complex subunit 6 [K13175]
  THOC7 (100677449): THO complex subunit 7 [K13176]
  SEC13 (100655825): protein SEC13 homolog isoform X1 [K14004]
  100653805: nuclear RNA export factor 2-like [K14284]
  100654088: nuclear RNA export factor 3-like [K14284]
  100671807: nuclear RNA export factor 1-like [K14284]
  100672101: uncharacterized protein LOC100672101 [K14284]
  100674394: nuclear RNA export factor 3-like [K14284]
  NXF1 (100675234): nuclear RNA export factor 1 [K14284]
  100676100: nuclear RNA export factor 3-like [K14284]
  100676524: nuclear RNA export factor 2-like [K14284]
  100676665: LOW QUALITY PROTEIN: nuclear RNA export factor 3-like [K14284]
  100677515: LOW QUALITY PROTEIN: nuclear RNA export factor 1-like [K14284]
  NXT1 (100661632): NTF2-related export protein 1 [K14285]
  NXT2 (100670537): NTF2-related export protein 2 isoform X1 [K14285]
  XPOT (100660737): exportin-T [K14288]
  XPO5 (100662246): exportin-5 isoform X2 [K14289]
  XPO1 (100664966): exportin-1 isoform X2 [K14290]
  PHAX (100655971): phosphorylated adapter RNA export protein [K14291]
  KPNB1 (100677082): importin subunit beta-1 [K14293]
  PYM1 (100654383): partner of Y14 and mago [K14294]
  NUP50 (100658907): nuclear pore complex protein Nup50 [K14295]
  NUP153 (100658595): nuclear pore complex protein Nup153 [K14296]
  NUP98 (100675981): nuclear pore complex protein Nup98-Nup96 isoform X2 [K14297]
  RAE1 (100667253): mRNA export factor [K14298]
  SEH1L (100667470): nucleoporin SEH1 isoform X4 [K14299]
  NUP133 (100662017): nuclear pore complex protein Nup133 isoform X1 [K14300]
  NUP107 (100669163): nuclear pore complex protein Nup107 [K14301]
  NUP37 (100669725): nucleoporin Nup37 [K14302]
  NUP160 (100664376): nuclear pore complex protein Nup160 [K14303]
  NUP85 (100656991): nuclear pore complex protein Nup85 [K14304]
  NUP43 (100668024): nucleoporin Nup43 isoform X1 [K14305]
  NUP62 (100668617): nuclear pore complex protein Nup62 [K14306]
  NUP62CL (100669587): nuclear pore complex protein Nup62 [K14306]
  NUP58 (100665238): nucleoporin p58/p45 [K14307]
  NUP54 (100662398): nuclear pore complex protein Nup54 [K14308]
  NUP93 (100655570): nuclear pore complex protein Nup93 [K14309]
  NUP205 (100667347): LOW QUALITY PROTEIN: nuclear pore complex protein Nup205 [K14310]
  NUP188 (100673275): nuclear pore complex protein Nup188 [K14311]
  NUP155 (100657048): nuclear pore complex protein Nup155 [K14312]
  NUP35 (100672979): nuclear pore complex protein Nup53 [K14313]
  NUP210L (100663062): nuclear pore complex protein Nup210 [K14314]
  NUP210 (100675003): nuclear pore complex protein Nup210 [K14314]
  NDC1 (100676039): nucleoporin NDC1 [K14315]
  100654720: nuclear pore complex protein Nup121 [K14316]
  POM121L2 (100675420): nuclear pore complex protein Nup121 [K14316]
  111753109: nuclear pore complex protein Nup121 [K14316]
  NUP214 (100670029): nuclear pore complex protein Nup214 [K14317]
  NUP88 (100653584): nuclear pore complex protein Nup88 [K14318]
  RANGAP1 (100660515): Ran GTPase-activating protein 1 [K14319]
  AAAS (100662257): aladin [K14320]
  NUP42 (100660267): nucleoporin-like protein 2 [K14321]
  CASC3 (100665336): protein CASC3 [K14323]
  SAP18 (100666375): histone deacetylase complex subunit SAP18 [K14324]
  RNPS1 (100669038): RNA-binding protein with serine-rich domain 1 [K14325]
  UPF1 (100654230): regulator of nonsense transcripts 1 [K14326; EC 5.6.2.5, 5.6.2.3]
  UPF2 (100653556): regulator of nonsense transcripts 2 [K14327]
  UPF3A (100657080): regulator of nonsense transcripts 3 [K14328]
  UPF3B (100662584): regulator of nonsense transcripts 3 [K14328]
  KPNA5 (100659673): importin subunit alpha-6 isoform X1 [K15042]
  KPNA6 (100665420): importin subunit alpha-7 isoform X1 [K15042]
  KPNA7 (100667047): importin subunit alpha-8 [K15043]
  KPNA2 (100667905): importin subunit alpha-1 isoform X1 [K15043]
  TNPO3 (100668054): transportin-3 [K15436]
  CSE1L (100667221): exportin-2 [K18423]
  XPO7 (100666262): exportin-7 [K18460]
  DDX19B (100670068): ATP-dependent RNA helicase DDX19/DBP5 [K18655; EC 5.6.2.7]
  DDX19A (100672835): ATP-dependent RNA helicase DDX19/DBP5 [K18655; EC 5.6.2.7]
  GLE1 (100677435): nucleoporin GLE1 [K18723]
  TNPO2 (100655839): transportin-2 [K18727]
  TNPO1 (100665303): transportin-1 [K18752]
  IPO8 (100672113): importin-8 [K18755]
  IPO4 (100654167): LOW QUALITY PROTEIN: importin-4 [K20221]
  IPO5 (100671653): LOW QUALITY PROTEIN: importin-5 [K20222]
  IPO7 (100677458): importin-7 isoform X1 [K20223]
  IPO9 (100673378): importin-9 [K20224]
  TMEM33 (100663893): transmembrane protein 33 [K20724]
  KPNA4 (100664002): importin subunit alpha-4/3 [K23583]
  KPNA3 (100674915): importin subunit alpha-4/3 [K23583]
  KPNA1 (100655457): importin subunit alpha-5 [K23940]
  AHCTF1 (100671090): protein ELYS [K25129]
  IPO11 (100658840): importin-11 [K25201]
  XPO4 (100663244): exportin-4 [K25203]
  XPO6 (100655956): exportin-6 [K25204]
